DNA replication in Vagococcus coleopterorum

Class: Genetic information processing. Proteins placed by automatic annotation (unreviewed entries).

Member: ribonucleoside-diphosphate reductase (EC 1.17.4.1). Genes: nrdE (G7081_01060, A0A6G8AL98), nrdF (G7081_01065, A0A6G8ALB1)
  a 2'-deoxyribonucleoside 5'-diphosphate + [thioredoxin]-disulfide + H2O = a ribonucleoside 5'-diphosphate + [thioredoxin]-dithiol [RHEA:23252]
